Pathway: Pantothenate and CoA biosynthesis - Pseudopedobacter saltans
KEGG pathway psn00770
Organism: Pseudopedobacter saltans (Prokaryotes > Bacteria > Bacteroidota > Pseudopedobacter)
Projected from a reference pathway through KEGG orthologs, so not all of it need apply to this organism.
Class: Metabolism > Metabolism of cofactors and vitamins

Coenzyme A biosynthesis, pantothenate => CoA (module M00120, complete in this genome)
Step 1: Pantothenate => D-4'-Phosphopantothenate. ATP + Pantothenate <=> ADP + D-4'-Phosphopantothenate (R03018, EC 2.7.1.33). Catalysed by type III pantothenate kinase: Pedsa_3215.
Step 2: D-4'-Phosphopantothenate => (R)-4'-Phosphopantothenoyl-L-cysteine. CTP + D-4'-Phosphopantothenate + L-Cysteine <=> CMP + Diphosphate + (R)-4'-Phosphopantothenoyl-L-cysteine (R04231, EC 6.3.2.5). Catalysed by phosphopantothenoylcysteine decarboxylase / phosphopantothenate---cysteine ligase: Pedsa_0347.
Step 3: (R)-4'-Phosphopantothenoyl-L-cysteine => Pantetheine 4'-phosphate. (R)-4'-Phosphopantothenoyl-L-cysteine <=> Pantetheine 4'-phosphate + CO2 (R03269, EC 4.1.1.36). Catalysed by phosphopantothenoylcysteine decarboxylase / phosphopantothenate---cysteine ligase: Pedsa_0347.
Step 4: Pantetheine 4'-phosphate <=> Dephospho-CoA. ATP + Pantetheine 4'-phosphate <=> Diphosphate + Dephospho-CoA (R03035, EC 2.7.7.3). Catalysed by pantetheine-phosphate adenylyltransferase: Pedsa_0216.
Step 5: Dephospho-CoA => CoA. ATP + Dephospho-CoA <=> ADP + CoA (R00130, EC 2.7.1.24). Catalysed by dephospho-CoA kinase: Pedsa_2080.

Pantothenate biosynthesis, valine/L-aspartate => pantothenate (module M00119, partly present)
Step 1: L-Valine <=> 3-Methyl-2-oxobutanoic acid. L-Valine + 2-Oxoglutarate <=> 3-Methyl-2-oxobutanoic acid + L-Glutamate (R01214, EC 2.6.1.42). Catalysed by branched-chain amino acid aminotransferase: Pedsa_3571, Pedsa_2348.
Step 2: 3-Methyl-2-oxobutanoic acid => 2-Dehydropantoate. 5,10-Methylenetetrahydrofolate + 3-Methyl-2-oxobutanoic acid + H2O <=> Tetrahydrofolate + 2-Dehydropantoate (R01226, EC 2.1.2.11). Catalysed by 3-methyl-2-oxobutanoate hydroxymethyltransferase: Pedsa_3597.
Step 3: 2-Dehydropantoate <=> (R)-Pantoate. Reaction R02472. No gene is listed for this step.
Step 4: New starting compound: L-Aspartate => beta-Alanine. L-Aspartate <=> beta-Alanine + CO2 (R00489, EC 4.1.1.11). Catalysed by aspartate 1-decarboxylase: Pedsa_2816.
Step 5: (R)-Pantoate + beta-Alanine => Pantothenate. ATP + (R)-Pantoate + beta-Alanine <=> AMP + Diphosphate + Pantothenate (R02473, EC 6.3.2.1). Catalysed by pantoate--beta-alanine ligase: Pedsa_2817.

Further reactions
- CoA + Apo-[acyl-carrier protein] => Acyl-carrier protein + Adenosine 3',5'-bisphosphate. CoA + Apo-[acyl-carrier protein] <=> Adenosine 3',5'-bisphosphate + Acyl-carrier protein (R01625, EC 2.7.8.7, 2.7.8.-). Catalysed by holo-[acyl-carrier protein] synthase: Pedsa_0668; 4'-phosphopantetheinyl transferase: Pedsa_3585.
- Pyruvate => (S)-2-Acetolactate. (S)-2-Acetolactate + CO2 <=> 2 Pyruvate (R00226, EC 2.2.1.6). Catalysed by acetolactate synthase I/II/III large subunit: Pedsa_2350; acetolactate synthase I/III small subunit: Pedsa_2351.
- (S)-2-Acetolactate => (R)-2,3-Dihydroxy-3-methylbutanoate. (R)-2,3-Dihydroxy-3-methylbutanoate + NADP+ <=> (S)-2-Acetolactate + NADPH + H+ (R04439, EC 1.1.1.86). Catalysed by ketol-acid reductoisomerase: Pedsa_2353.
- (R)-2,3-Dihydroxy-3-methylbutanoate => 3-Methyl-2-oxobutanoic acid. (R)-2,3-Dihydroxy-3-methylbutanoate <=> 3-Methyl-2-oxobutanoic acid + H2O (R04441, EC 4.2.1.9). Catalysed by dihydroxy-acid dehydratase: Pedsa_2349.
- Pantetheine => Pantetheine 4'-phosphate. ATP + Pantetheine <=> ADP + Pantetheine 4'-phosphate (R02971, EC 2.7.1.33). Catalysed by type III pantothenate kinase: Pedsa_3215.
- N-((R)-Pantothenoyl)-L-cysteine => (R)-4'-Phosphopantothenoyl-L-cysteine. ATP + N-((R)-Pantothenoyl)-L-cysteine <=> ADP + (R)-4'-Phosphopantothenoyl-L-cysteine (R04391, EC 2.7.1.33). Catalysed by type III pantothenate kinase: Pedsa_3215.

Modules complete in this genome
- Valine/isoleucine biosynthesis, pyruvate => valine / 2-oxobutanoate => isoleucine (M00019)
- Coenzyme A biosynthesis, pantothenate => CoA (M00120)
